Fatty acid biosynthesis in unclassified Lachnoclostridium (metagenomic species pangenome msp_0559)
Subsystem of Gut microbiome atlas model msp_0559, a genome-scale metabolic model of unclassified Lachnoclostridium (metagenomic species pangenome msp_0559). It holds 37 reactions.
The model file names no subsystems; reactions are grouped by the subsystem or pathway that their identifiers have in BiGG, VMH, KEGG or MetaCyc, so a group may be only a fragment of its pathway.

1. Acetyl-CoA:carbon-dioxide ligase (ADP-forming), EC 6.4.1.2
   ATP + Acetyl-CoA + H2CO3 <=> ADP + Phosphate + H+ + Malonyl-CoA  (cytosol)

2. malonyl-ACP:[acyl-carrier-protein] transferase, EC 2.3.1.0, 2.3.1.39, 2.3.1.85, 2.3.1.86
   Malonyl-CoA + ACP <=> CoA + Malonyl-acyl-carrierprotein-  (cytosol)

3. Octanoyl-[acyl-carrier protein]:malonyl-[acyl-carrier-protein], EC 2.3.1.41, 2.3.1.85, 2.3.1.86, 2.3.1.179, 2.3.1.180
   H+ + Octanoyl-ACP + Malonyl-acyl-carrierprotein- => CO2 + 3-oxodecanoyl-acp + ACP  (cytosol)

4. (3R)-3-Hydroxydecanoyl-[acyl-carrier-protein]:NADP+ oxidoreductase, EC 1.1.1.100, 2.3.1.85, 2.3.1.86
   NADPH + H+ + 3-oxodecanoyl-acp => NADP + (R)-3-Hydroxydecanoyl-[acyl-carrier protein]  (cytosol)

5. (3R)-3-Hydroxybutanoyl-[acyl-carrier-protein] hydro-lyase, EC 2.3.1.85, 2.3.1.86, 4.2.1.58, 4.2.1.60, 4.2.1.61
   (R)-3-Hydroxydecanoyl-[acyl-carrier protein] <=> H2O + (2E)-Decenoyl-[acp]  (cytosol)

6. Decanoyl-[acyl-carrier protein]:malonyl-CoA, EC 1.3.1.9, 2.3.1.86
   NADH + H+ + (2E)-Decenoyl-[acp] => NAD + Decanoyl-ACP  (cytosol)

7. Decanoyl-[acyl-carrier protein]:malonyl-[acyl-carrier-protein], EC 2.3.1.41, 2.3.1.85, 2.3.1.86, 2.3.1.179, 2.3.1.180
   H+ + Decanoyl-ACP + Malonyl-acyl-carrierprotein- => CO2 + 3-oxododecanoyl-acp + ACP  (cytosol)

8. (3R)-3-Hydroxydodecanoyl-[acyl-carrier-protein]:NADP+ oxidoreductase, EC 1.1.1.100, 2.3.1.85, 2.3.1.86
   NADPH + H+ + 3-oxododecanoyl-acp => NADP + D-3-Hydroxydodecanoyl-[acp]  (cytosol)

9. (3R)-3-Hydroxybutanoyl-[acyl-carrier-protein] hydro-lyase, EC 2.3.1.85, 2.3.1.86, 4.2.1.58, 4.2.1.60, 4.2.1.61
   D-3-Hydroxydodecanoyl-[acp] <=> H2O + (2E)-Dodecenoyl-[acp]  (cytosol)

10. Dodecanoyl-[acyl-carrier protein]:malonyl-CoA, EC 1.3.1.9, 2.3.1.86
   NADH + H+ + (2E)-Dodecenoyl-[acp] => NAD + Dodecanoyl-ACP  (cytosol)

11. dodecanoyl-[acyl-carrier-protein]:malonyl-[acyl-carrier-protein], EC 2.3.1.41, 2.3.1.85, 2.3.1.86, 2.3.1.179, 2.3.1.180
   H+ + Dodecanoyl-ACP + Malonyl-acyl-carrierprotein- => CO2 + 3-oxotetradecanoyl-acp + ACP  (cytosol)

12. (3R)-3-Hydroxytetradecanoyl-[acyl-carrier-protein]:NADP+, EC 1.1.1.100, 2.3.1.85, 2.3.1.86
   NADPH + H+ + 3-oxotetradecanoyl-acp => NADP + HMA  (cytosol)

13. (3R)-3-Hydroxypalmitoyl-[acyl-carrier-protein] hydro-lyase, EC 2.3.1.85, 2.3.1.86, 4.2.1.61
   HMA <=> H2O + (2E)-Tetradecenoyl-[acp]  (cytosol)

14. Tetradecanoyl-[acyl-carrier protein]:malonyl-CoA, EC 1.3.1.9, 2.3.1.86
   NADH + H+ + (2E)-Tetradecenoyl-[acp] => NAD + Myristoyl-ACP  (cytosol)

15. Tetradecanoyl-[acyl-carrier protein]:malonyl-[acyl-carrier-protein], EC 2.3.1.41, 2.3.1.85, 2.3.1.86, 2.3.1.179, 2.3.1.180
   H+ + Myristoyl-ACP + Malonyl-acyl-carrierprotein- => CO2 + 3-oxohexadecanoyl-acp + ACP  (cytosol)

16. (3R)-3-Hydroxypalmitoyl-[acyl-carrier-protein]:NADP+ oxidoreductase, EC 1.1.1.100, 2.3.1.85, 2.3.1.86
   NADPH + H+ + 3-oxohexadecanoyl-acp => NADP + R-3-hydroxypalmitoyl-acyl-carrierprotein-  (cytosol)

17. (3R)-3-Hydroxypalmitoyl-[acyl-carrier-protein] hydro-lyase, EC 2.3.1.85, 2.3.1.86, 4.2.1.61
   R-3-hydroxypalmitoyl-acyl-carrierprotein- <=> H2O + (2E)-Hexadecenoyl-[acp]  (cytosol)

18. Hexadecanoyl-[acyl-carrier protein]:malonyl-CoA, EC 1.3.1.9, 2.3.1.86
   NADH + H+ + (2E)-Hexadecenoyl-[acp] => NAD + hexadecanoyl-acp  (cytosol)

19. Dodecanoyl-[acyl-carrier-protein] hydrolase, EC 3.1.2.21, 3.1.2.14
   H2O + Dodecanoyl-ACP => H+ + ddca + ACP  (cytosol)

20. fatty-acyl-ACP hydrolase, EC 3.1.2.14, 3.1.2.-
   H2O + Decanoyl-ACP => H+ + Decanoate + ACP  (cytosol)

21. butyryl-[acyl-carrier protein]:malonyl-[acyl-carrier-protein], EC 2.3.1.41, 2.3.1.85, 2.3.1.86, 2.3.1.179, 2.3.1.180
   H+ + Butyryl-ACP + Malonyl-acyl-carrierprotein- => CO2 + 3-Oxohexanoyl-[acp] + ACP  (cytosol)

22. (3R)-3-Hydroxyhexanoyl-[acyl-carrier-protein]:NADP+ oxidoreductase, EC 1.1.1.100, 2.3.1.85, 2.3.1.86
   NADPH + H+ + 3-Oxohexanoyl-[acp] => NADP + D-3-Hydroxyhexanoyl-[acp]  (cytosol)

23. (3R)-3-Hydroxybutanoyl-[acyl-carrier-protein] hydro-lyase, EC 2.3.1.85, 2.3.1.86, 4.2.1.58
   D-3-Hydroxyhexanoyl-[acp] <=> H2O + (2E)-Hexenoyl-[acp]  (cytosol)

24. Hexanoyl-[acyl-carrier protein]:malonyl-CoA, EC 1.3.1.9, 2.3.1.86
   NADH + H+ + (2E)-Hexenoyl-[acp] => NAD + Hexanoyl-ACP  (cytosol)

25. hexanoyl-[acyl-carrier protein]:malonyl-[acyl-carrier-protein], EC 2.3.1.41, 2.3.1.85, 2.3.1.86, 2.3.1.179, 2.3.1.180
   H+ + Hexanoyl-ACP + Malonyl-acyl-carrierprotein- => CO2 + 3-oxooctanoyl-acp + ACP  (cytosol)

26. (3R)-3-Hydroxyoctanoyl-[acyl-carrier-protein]:NADP+ oxidoreductase, EC 1.1.1.100, 2.3.1.85, 2.3.1.86
   NADPH + H+ + 3-oxooctanoyl-acp => NADP + (R)-3-Hydroxyoctanoyl-[acyl-carrier protein]  (cytosol)

27. (3R)-3-Hydroxybutanoyl-[acyl-carrier-protein] hydro-lyase, EC 2.3.1.85, 2.3.1.86, 4.2.1.58, 4.2.1.59, 4.2.1.61
   (R)-3-Hydroxyoctanoyl-[acyl-carrier protein] <=> H2O + (2E)-Octenoyl-[acp]  (cytosol)

28. Octanoyl-[acyl-carrier protein]:malonyl-CoA, EC 1.3.1.9, 2.3.1.86
   NADH + H+ + (2E)-Octenoyl-[acp] => NAD + Octanoyl-ACP  (cytosol)

29. fatty-acyl-ACP hydrolase, EC 3.1.2.14, 3.1.2.-
   H2O + Octanoyl-ACP => H+ + octanoate + ACP  (cytosol)

30. Acyl-[acyl-carrier-protein]:malonyl-[acyl-carrier-protein], EC 2.3.1.41, 2.3.1.85, 2.3.1.86, 2.3.1.179, 2.3.1.180
   H+ + Malonyl-acyl-carrierprotein- + Acetyl-ACP => CO2 + Acetoacetyl-ACP + ACP  (cytosol)

31. (3R)-3-Hydroxybutanoyl-[acyl-carrier protein]:NADP+ oxidoreductase, EC 1.1.1.100, 2.3.1.85, 2.3.1.86
   NADP + (R)-3-Hydroxybutanoyl-[acyl-carrier protein] <=> NADPH + H+ + Acetoacetyl-ACP  (cytosol)

32. Palmitate:CoA ligase (AMP-forming), EC 6.2.1.3
   ATP + CoA + H+ + Palmitate => PPi + AMP + Palmitoyl-CoA  (cytosol)

33. (3R)-3-Hydroxybutanoyl-[acyl-carrier-protein] hydro-lyase, EC 4.2.1.58
   (R)-3-Hydroxybutanoyl-[acyl-carrier protein] <=> H2O + But-2-enoyl-[acyl-carrier protein]  (cytosol)

34. Butyryl-[acyl-carrier protein]:malonyl-CoA, EC 1.3.1.9, 2.3.1.86
   NADH + H+ + But-2-enoyl-[acyl-carrier protein] => NAD + Butyryl-ACP  (cytosol)

35. 3oxoacyl-acp reductase (c18:0), EC 1.1.1.100
   NADPH + H+ + 3-Oxostearoyl-[acp] => NADP + 3-Hydroxystearoyl-[acp]  (cytosol)

36. 3hydroxyacyl-acp dehydratase (c18:0), EC 4.2.1.-
   H2O + (2E)-Octadecenoyl-[acp] => 3-Hydroxystearoyl-[acp]  (cytosol)

37. rxn07579, EC 1.3.1.-
   NADH + H+ + (2E)-Octadecenoyl-[acp] => NAD + Stearoyl-[acyl-carrier protein]  (cytosol)